A KEGG organism pathway
Organism: Pseudomonas xantholysinigenes (Prokaryotes > Bacteria > other Gammaproteobacteria > Pseudomonas)
Genes are placed on KEGG's reference pathway by orthology. The organism may not use every step.
Only part of this genome's gene assignments is listed here.

Genes
- sbcB (HU772_005015): exodeoxyribonuclease I [K01141; EC 3.1.11.1]
- ligA (HU772_016715): NAD-dependent DNA ligase LigA [K01972; EC 6.5.1.2]
- ligB (HU772_022690): NAD-dependent DNA ligase LigB [K01972; EC 6.5.1.2]
- dnaE (HU772_018915): DNA polymerase III subunit alpha [K02337; EC 2.7.7.7]
- dnaN (HU772_000010): DNA polymerase III subunit beta [K02338; EC 2.7.7.7]
- HU772_019920: DNA polymerase III subunit chi [K02339; EC 2.7.7.7]
- holA (HU772_003085): DNA polymerase III subunit delta [K02340; EC 2.7.7.7]
- HU772_007560: DNA polymerase III subunit delta' [K02341; EC 2.7.7.7]
- HU772_001895: 3'-5' exonuclease [K02342; EC 2.7.7.7]
- dnaQ (HU772_016035): DNA polymerase III subunit epsilon [K02342; EC 2.7.7.7]
- dnaX (HU772_016670): DNA polymerase III subunit gamma/tau [K02343; EC 2.7.7.7]
- mutS (HU772_018825): DNA mismatch repair protein MutS [K03555]
- mutL (HU772_022315): DNA mismatch repair protein MutL [K03572]
- xseA (HU772_019715): exodeoxyribonuclease VII large subunit [K03601; EC 3.1.11.6]
- HU772_002830: exodeoxyribonuclease VII small subunit [K03602; EC 3.1.11.6]
- uvrD (HU772_024680): DNA helicase II [K03657; EC 5.6.2.4]
- recJ (HU772_019275): single-stranded-DNA-specific exonuclease [K07462; EC 3.1.-.-]

Name of this pathway: Mismatch repair - Pseudomonas xantholysinigenes
KEGG pathway pxn03430
Class: Genetic Information Processing > Replication and repair
